Organism: Croceicoccus ponticola. Proteins placed by automatic annotation (unreviewed entries).

Member: apolipoprotein N-acyltransferase (EC 2.3.1.269). Genes: lnt (EKN06_06330, A0A437GXZ6)
  N-terminal S-1,2-diacyl-sn-glyceryl-L-cysteinyl-[lipoprotein] + a glycerophospholipid = N-acyl-S-1,2-diacyl-sn-glyceryl-L-cysteinyl-[lipoprotein] + a 2-acyl-sn-glycero-3-phospholipid + H(+) [RHEA:48228]

Pathway: lipoprotein biosynthesis (N-acyl transfer) (protein modification) in Croceicoccus ponticola.
